Autoimmune thyroid disease - Sturnira hondurensis
KEGG pathway shon05320
Organism: Sturnira hondurensis (Eukaryotes > Animals > Mammals > Chiroptera)
The steps and any description are KEGG's general ones. This genome's genes are matched to them by orthology.
Class: Human Diseases > Immune disease

## Interactions and regulation (reference wiring, genes placed by orthology)
  Key: -> activation, -| inhibition, => induced expression, =| repressed expression, --- binding, -+- dissociation, ..> indirect effect, -/- lost interaction, ... state change.
  CD80/CD86 -> CD28
  118981330 [MHC2] group (118981330 [MHC2], 118981732 [MHC2], 118982809 [MHC2], 118984928 [MHC2], 118991469 [MHC2], 118991472 [MHC2], 118991540 [MHC2], 118991542 [MHC2], 118999033 [MHC2], 118999034 [MHC2], 118999036 [MHC2], 118999037 [MHC2], 118999195 [MHC2]) -> 118995118 [TRAV]
  FASLG -> FAS
  118974354 [MHC1] group (118974354 [MHC1], 118974356 [MHC1], 118974594 [MHC1], 118974887 [MHC1], 118976536 [MHC1], 118977201 [MHC1], 118977214 [MHC1], 118977705 [MHC1], 118978534 [MHC1], 118978541 [MHC1], 118978542 [MHC1], 118979575 [MHC1], 118980727 [MHC1], 118980772 [MHC1], 118981397 [MHC1], 118981398 [MHC1], 118981399 [MHC1], 118981513 [MHC1], 118981536 [MHC1], 118981733 [MHC1], 118981759 [MHC1], 118982113 [MHC1], 118982708 [MHC1], 118982813 [MHC1], 118982835 [MHC1], 118982863 [MHC1], 118983746 [MHC1], 118983999 [MHC1], 118984161 [MHC1], 118984919 [MHC1], 118984920 [MHC1], 118986505 [MHC1], 118986617 [MHC1], 118986866 [MHC1], 118987037 [MHC1], 118987155 [MHC1], 118987156 [MHC1], 118991392 [MHC1], 118991570 [MHC1], 118992170 [MHC1], 118992194 [MHC1], 118992220 [MHC1], 118993317 [MHC1], 118994399 [MHC1], 118995180 [MHC1], 118996659 [MHC1], 118996962 [MHC1], 118997317 [MHC1], 118997319 [MHC1], 118997469 [MHC1], 118999075 [MHC1], 118999079 [MHC1], 118999080 [MHC1], 118999324 [MHC1], 118999599 [MHC1], 119000606 [MHC1], 119001579 [MHC1], 119001581 [MHC1], 119002099 [MHC1], 119002841 [MHC1], 119003007 [MHC1], 119004008 [MHC1]) -> 118995118 [TRAV]
  CD40LG -> CD40
  CD86 -> CD28

## Genes
  TPO (118988799): thyroid peroxidase [K00431; EC 1.11.1.8]
  118980823: uncharacterized protein LOC118980823 [K01353; EC 3.4.21.79]
  118980881: LOW QUALITY PROTEIN: granzyme H-like [K01353; EC 3.4.21.79]
  CD40 (118985558): tumor necrosis factor receptor superfamily member 5 isoform X1 [K03160]
  CD40LG (118998089): CD40 ligand [K03161]
  TSHR (118976802): thyrotropin receptor [K04249]
  FASLG (118979183): tumor necrosis factor ligand superfamily member 6 [K04389]
  FAS (118987956): tumor necrosis factor receptor superfamily member 6 isoform X1 [K04390]
  TSHB (118981967): thyrotropin subunit beta [K05251]
  CD80 (118986586): CD80 antigen [K05412]
  CD86 (118990754): T-lymphocyte activation antigen CD86 isoform X1 [K05413]
  118978917: interferon alpha-2-like [K05414]
  118984066: interferon alpha-4-like [K05414]
  118997983: interferon alpha-2-like [K05414]
  IL5 (118990131): LOW QUALITY PROTEIN: interleukin-5 [K05428]
  IL2 (118995277): interleukin-2 [K05429]
  IL4 (118990129): interleukin-4 [K05430]
  IL10 (119001704): interleukin-10 [K05443]
  CD28 (118985206): CD28 antigen [K06470]
  CTLA4 (118985205): cytotoxic T-lymphocyte-associated protein 4 [K06538]
  118974354: patr class I histocompatibility antigen, A-126 alpha chain-like isoform X1 [K06751]
  118974356: HLA class I histocompatibility antigen, alpha chain E-like [K06751]
  118974594: popy Class I histocompatibility antigen, A-1 alpha chain-like [K06751]
  118974887: patr class I histocompatibility antigen, A-2 alpha chain-like [K06751]
  118976536: HLA class I histocompatibility antigen, alpha chain G-like [K06751]
  118977201: saoe class I histocompatibility antigen, A alpha chain-like [K06751]
  118977214: patr class I histocompatibility antigen, alpha chain E-like [K06751]
  118977705: HLA class I histocompatibility antigen, alpha chain F-like [K06751]
  118978534: class I histocompatibility antigen, Gogo-B*0101 alpha chain-like [K06751]
  118978541: HLA class I histocompatibility antigen, alpha chain G-like [K06751]
  118978542: patr class I histocompatibility antigen, A-126 alpha chain-like isoform X1 [K06751]
  118979575: LOW QUALITY PROTEIN: saoe class I histocompatibility antigen, A alpha chain-like [K06751]
  118980727: H-2 class I histocompatibility antigen, Q9 alpha chain-like [K06751]
  118980772: patr class I histocompatibility antigen, A-126 alpha chain-like [K06751]
  118981397: saoe class I histocompatibility antigen, A alpha chain-like [K06751]
  118981398: LOW QUALITY PROTEIN: patr class I histocompatibility antigen, A-126 alpha chain-like [K06751]
  118981399: HLA class I histocompatibility antigen, alpha chain F-like [K06751]
  118981513: H-2 class I histocompatibility antigen, alpha chain-like [K06751]
  118981536: HLA class I histocompatibility antigen, alpha chain G-like isoform X1 [K06751]
  118981733: popy Class I histocompatibility antigen, A-1 alpha chain-like isoform X1 [K06751]
  118981759: patr class I histocompatibility antigen, A-126 alpha chain-like [K06751]
  118982113: patr class I histocompatibility antigen, A-2 alpha chain-like isoform X1 [K06751]
  118982708: popy class I histocompatibility antigen, alpha chain E-like isoform X1 [K06751]
  118982813: patr class I histocompatibility antigen, A-2 alpha chain-like [K06751]
  118982835: BOLA class I histocompatibility antigen, alpha chain BL3-7-like [K06751]
  118982863: class I histocompatibility antigen, Gogo-B*0201 alpha chain-like [K06751]
  118983746: BOLA class I histocompatibility antigen, alpha chain BL3-7-like [K06751]
  118983999: saoe class I histocompatibility antigen, A alpha chain-like isoform X1 [K06751]
  118984161: LOW QUALITY PROTEIN: patr class I histocompatibility antigen, A-2 alpha chain-like [K06751]
  118984919: patr class I histocompatibility antigen, A-108 alpha chain-like [K06751]
  118984920: LOW QUALITY PROTEIN: patr class I histocompatibility antigen, A-108 alpha chain-like [K06751]
  118986505: patr class I histocompatibility antigen, B-2 alpha chain-like [K06751]
  118986617: patr class I histocompatibility antigen, B-2 alpha chain-like [K06751]
  118986866: popy Class I histocompatibility antigen, A-1 alpha chain-like isoform X1 [K06751]
  118987037: patr class I histocompatibility antigen, A-2 alpha chain-like [K06751]
  118987155: patr class I histocompatibility antigen, A-2 alpha chain-like [K06751]
  118987156: saoe class I histocompatibility antigen, A alpha chain-like [K06751]
  118991392: LOW QUALITY PROTEIN: patr class I histocompatibility antigen, A-2 alpha chain-like [K06751]
  118991570: class I histocompatibility antigen, Gogo-C*0202 alpha chain-like isoform X1 [K06751]
  118992170: class I histocompatibility antigen, Gogo-C*0202 alpha chain-like [K06751]
  118992194: patr class I histocompatibility antigen, A-2 alpha chain-like [K06751]
  118992220: patr class I histocompatibility antigen, A-126 alpha chain-like [K06751]
  118993317: popy Class I histocompatibility antigen, A-1 alpha chain-like isoform X1 [K06751]
  118994399: popy Class I histocompatibility antigen, A-1 alpha chain-like [K06751]
  118995180: HLA class I histocompatibility antigen, alpha chain E-like [K06751]
  118996659: class I histocompatibility antigen, Gogo-B*0102 alpha chain-like isoform X1 [K06751]
  118996962: LOW QUALITY PROTEIN: patr class I histocompatibility antigen, A-126 alpha chain-like [K06751]
  118997317: LOW QUALITY PROTEIN: patr class I histocompatibility antigen, A-126 alpha chain-like [K06751]
  118997319: patr class I histocompatibility antigen, A-126 alpha chain-like [K06751]
  118997469: HLA class I histocompatibility antigen, alpha chain F-like [K06751]
  118999075: HLA class I histocompatibility antigen, alpha chain G-like [K06751]
  118999079: patr class I histocompatibility antigen, A-126 alpha chain-like isoform X1 [K06751]
  118999080: HLA class I histocompatibility antigen, alpha chain F-like isoform X1 [K06751]
  118999324: patr class I histocompatibility antigen, A-126 alpha chain-like [K06751]
  118999599: HLA class I histocompatibility antigen, alpha chain G-like [K06751]
  119000606: saoe class I histocompatibility antigen, A alpha chain-like [K06751]
  119001579: saoe class I histocompatibility antigen, A alpha chain-like [K06751]
  119001581: patr class I histocompatibility antigen, A-2 alpha chain-like [K06751]
  119002099: HLA class I histocompatibility antigen, B alpha chain-like [K06751]
  119002841: class I histocompatibility antigen, Gogo-C*0202 alpha chain-like [K06751]
  119003007: uncharacterized protein LOC119003007 [K06751]
  119004008: patr class I histocompatibility antigen, A-2 alpha chain-like isoform X1 [K06751]
  118981330: LOW QUALITY PROTEIN: HLA class II histocompatibility antigen, DP alpha 1 chain-like [K06752]
  118981732: LOW QUALITY PROTEIN: HLA class II histocompatibility antigen, DP alpha 1 chain-like [K06752]
  118982809: LOW QUALITY PROTEIN: RLA class II histocompatibility antigen, DP alpha-1 chain-like [K06752]
  118984928: LOW QUALITY PROTEIN: RLA class II histocompatibility antigen, DP alpha-1 chain-like [K06752]
  118991469: HLA class II histocompatibility antigen, DM beta chain isoform X1 [K06752]
  118991472: HLA class II histocompatibility antigen, DM alpha chain isoform X1 [K06752]
  118991540: LOW QUALITY PROTEIN: HLA class II histocompatibility antigen, DO beta chain-like [K06752]
  118991542: uncharacterized protein LOC118991542 [K06752]
  118999033: DLA class II histocompatibility antigen, DR-1 beta chain-like isoform X1 [K06752]
  118999034: HLA class II histocompatibility antigen, DR alpha chain [K06752]
  118999036: SLA class II histocompatibility antigen, DQ haplotype D alpha chain-like [K06752]
  118999037: boLa class II histocompatibility antigen, DQB*0101 beta chain-like isoform X1 [K06752]
  118999195: H-2 class II histocompatibility antigen, I-E beta chain-like [K06752]
  PRF1 (118993442): perforin 1 [K07818]
  CGA (118982323): glycoprotein hormones alpha chain [K08522]
  118995118: uncharacterized protein LOC118995118 [K10784]
  TG (118988692): thyroglobulin [K10809]
